Organism: Balneicella halophila. Proteins placed by automatic annotation (unreviewed entries).

Sub-pathway: glycine from L-threonine
Step 2 of 2: glycine C-acetyltransferase (EC 2.3.1.29). Genes: kbl (C7377_0280, A0A7L4UQD4)
  glycine + acetyl-CoA = (2S)-2-amino-3-oxobutanoate + CoA [RHEA:20736]

Pathway: L-threonine degradation via oxydo-reductase pathway (amino-acid degradation) in Balneicella halophila.
